2-deoxy-D-ribose 1-phosphate degradation in Trichococcus patagoniensis

Class: Carbohydrate degradation. Proteins placed by automatic annotation (unreviewed entries).

Sub-pathway: D-glyceraldehyde 3-phosphate and acetaldehyde from 2-deoxy-alpha-D-ribose 1-phosphate
Step 2 of 2: deoxyribose-phosphate aldolase (EC 4.1.2.4). Genes: deoC (C8U37_10947, A0A2T5IKD9)
  2-deoxy-D-ribose 5-phosphate = D-glyceraldehyde 3-phosphate + acetaldehyde [RHEA:12821]
